One subsystem of EMBL GEMs Tatumella citrea DSM 13699, a genome-scale metabolic model of Tatumella citrea DSM 13699: 11 reactions and 16 genes.
The model file names no subsystems; reactions are grouped by the subsystem or pathway that their identifiers have in BiGG, VMH, KEGG or MetaCyc, so a group may be only a fragment of its pathway.

reaction | equation | compartment | EC | gene rule | PMID
Acetate kinase | Acetate + ATP <=> Acetyl phosphate + ADP | cytosol | 2.7.2.15 | WP_087488557.1 or WP_087489088.1 | -
Phosphotransacetylase | Acetyl-CoA + Phosphate <=> Acetyl phosphate + CoA | cytosol | 2.3.1.8 | WP_087489089.1 | -
Acetyl-CoA synthetase | Acetate + ATP + CoA => Acetyl-CoA + AMP + Diphosphate | cytosol | 6.2.1.1 | WP_087489790.1 | -
(S)-Malate:(acceptor) oxidoreductase | FAD + L-Malate => FADH2 + Oxaloacetate | cytosol | 1.1.5.4 | WP_087488273.1 | -
Lactate racemase | L-Lactate <=> D-Lactate | cytosol | 5.1.2.1 | WP_087486993.1 | -
D-lactate dehydrogenase | D-Lactate + NAD+ <=> H+ + NADH + Pyruvate | cytosol | 1.1.1.28 | WP_087488253.1 or WP_087488447.1 | -
Pyruvate formate lyase | CoA + Pyruvate => Acetyl-CoA + Formate | cytosol | 2.3.1.54 | WP_087489324.1 or (WP_087487877.1 and WP_087487878.1) or (WP_087487877.1 and WP_087489324.1) or (WP_087487877.1 and WP_087487878.1 and WP_087489324.1) | -
Pyruvate decarboxylase | H+ + Pyruvate => Acetaldehyde + CO2 | cytosol | 4.1.1.1 | WP_087489804.1 | -
Alcohol dehydrogenase  reverse rxn  acetaldehyde   ethanol | Acetaldehyde + H+ + NADH => Ethanol + NAD+ | cytosol | 1.1.1.71 | WP_087487418.1 or WP_087487587.1 or WP_087488765.1 | -
Alcohol dehydrogenase (ethanol) | Ethanol + NAD+ <=> Acetaldehyde + H+ + NADH | cytosol | 1.1.1.71 | WP_087487418.1 or WP_087487587.1 or WP_087488765.1 or WP_087489747.1 | -
D-Lactaldehyde NAD+ oxidoreductase (glutathione-formylating) | Reduced glutathione + D-Lactaldehyde + NAD+ <=> H+ + (R)-S-Lactoylglutathione + NADH | cytosol | - | WP_087489747.1 | -

Subsystem: Pyruvate metabolism